Plant polysaccharide degradation in Parabacteroides distasonis ERR2221129
Subsystem of AGORA2 Parabacteroides distasonis ERR2221129, a genome-scale metabolic model of Parabacteroides distasonis ERR2221129, version 2.01. It holds 7 reactions and 3 genes.
Reactions are grouped by the subsystem they have in other AGORA2 strains.

1. arabinotriose arabinosidase, periplasmatic
   Arabinotriose + 2 H2O => 3 L-arabinose  (periplasm)

2. a-galactosidase (melibiose), EC 3.2.1.22
   H2O + Melibiose => D-Galactose + D-glucose  (cytoplasm)
   Genes: ERR2221129.contigs.RAST.CDS.1065 or ERR2221129.contigs.RAST.CDS.4519

3. a-galactosidase (stachyose), EC 3.2.1.22
   H2O + Stachyose <=> D-Galactose + Raffinose  (cytoplasm)
   Genes: ERR2221129.contigs.RAST.CDS.4519 or ERR2221129.contigs.RAST.CDS.1065

4. Raffinose galactohydrolase, EC 3.2.1.22
   H2O + Raffinose => D-Galactose + Sucrose  (cytoplasm)
   Genes: ERR2221129.contigs.RAST.CDS.4519 or ERR2221129.contigs.RAST.CDS.1065

5. sucrose hydrolyzing enzyme, EC 3.2.1.26
   H2O + Sucrose => D-Fructose + D-glucose  (cytoplasm)
   Genes: ERR2221129.contigs.RAST.CDS.2344

6. Laminarinase (extracellular), periplasmatic
   14 H2O + laminarin (n=30 repeat units, beta -1,3 glc) => 15 Laminaribiose  (periplasm)

7. laminaribiase (extracellular), periplasmatic
   H2O + Laminaribiose => 2 D-glucose  (periplasm)

Genes: ERR2221129.contigs.RAST.CDS.1065, ERR2221129.contigs.RAST.CDS.4519, ERR2221129.contigs.RAST.CDS.2344